Organism: Chryseobacterium arachidis. Proteins placed by automatic annotation (unreviewed entries).

Member: gamma-glutamyltransferase (EC 2.3.2.2); glutathione gamma-glutamate hydrolase (EC 3.4.19.13). Genes: SAMN05443633_101519 (A0A1M4UIY9)
  an N-terminal (5-L-glutamyl)-[peptide] + an alpha-amino acid = 5-L-glutamyl amino acid + an N-terminal L-alpha-aminoacyl-[peptide] [RHEA:23904]
  glutathione + H2O = L-cysteinylglycine + L-glutamate [RHEA:28807]
  an S-substituted glutathione + H2O = an S-substituted L-cysteinylglycine + L-glutamate [RHEA:59468]

Pathway: glutathione metabolism (sulfur metabolism) in Chryseobacterium arachidis.
